A KEGG organism pathway
Organism: Pseudonocardia petroleophila (Prokaryotes > Bacteria > Actinomycetota > Pseudonocardia)
Genes are placed on KEGG's reference pathway by orthology. The organism may not use every step.

Reactions
  1D-myo-Inositol 3-phosphate => myo-Inositol. 1D-myo-Inositol 3-phosphate + H2O <=> myo-Inositol + Orthophosphate (R01187, EC 3.1.3.25). Catalysed by myo-inositol-1(or 4)-monophosphatase: H6H00_11610, H6H00_21285.
  Inositol 1-phosphate => myo-Inositol. Inositol 1-phosphate + H2O <=> myo-Inositol + Orthophosphate (R01185, EC 3.1.3.25). Catalysed by myo-inositol-1(or 4)-monophosphatase: H6H00_11610, H6H00_21285.
  myo-Inositol <=> 2,4,6/3,5-Pentahydroxycyclohexanone. myo-Inositol + NAD+ <=> 2,4,6/3,5-Pentahydroxycyclohexanone + NADH + H+ (R01183, EC 1.1.1.18). Catalysed by myo-inositol 2-dehydrogenase / D-chiro-inositol 1-dehydrogenase: H6H00_24165, H6H00_24205.
  2,4,6/3,5-Pentahydroxycyclohexanone <=> 3D-3,5/4-Trihydroxycyclohexane-1,2-dione. 2,4,6/3,5-Pentahydroxycyclohexanone <=> 3D-3,5/4-Trihydroxycyclohexane-1,2-dione + H2O (R02782, EC 4.2.1.44). Catalysed by inosose dehydratase: H6H00_24170.
  3D-3,5/4-Trihydroxycyclohexane-1,2-dione => 5-Deoxy-D-glucuronate. 3D-3,5/4-Trihydroxycyclohexane-1,2-dione + H2O <=> 5-Deoxy-D-glucuronate (R08603, EC 3.7.1.22). Catalysed by 3D-(3,5/4)-trihydroxycyclohexane-1,2-dione acylhydrolase (decyclizing): iolD (H6H00_24140).
  5-Deoxy-D-glucuronate <=> 2-Deoxy-5-keto-D-gluconic acid (R08503, EC 5.3.1.30). Catalysed by 5-deoxy-glucuronate isomerase: iolB (H6H00_24135).
  2-Deoxy-5-keto-D-gluconic acid => 2-Deoxy-5-keto-D-gluconic acid 6-phosphate. 2-Deoxy-5-keto-D-gluconic acid + ATP <=> 2-Deoxy-5-keto-D-gluconic acid 6-phosphate + ADP (R05661, EC 2.7.1.92). Catalysed by 5-dehydro-2-deoxygluconokinase: iolC (H6H00_24125).
  3-Oxopropanoate => Acetyl-CoA. 3-Oxopropanoate + CoA + NAD+ <=> Acetyl-CoA + CO2 + NADH + H+ (R00705, EC 1.2.1.18, 1.2.1.27). Catalysed by malonate-semialdehyde dehydrogenase (acetylating) / methylmalonate-semialdehyde dehydrogenase: H6H00_24145.
  3-Oxopropanoate => Acetyl-CoA. 3-Oxopropanoate + CoA + NADP+ <=> Acetyl-CoA + CO2 + NADPH + H+ (R00706, EC 1.2.1.18). Catalysed by malonate-semialdehyde dehydrogenase (acetylating) / methylmalonate-semialdehyde dehydrogenase: H6H00_24145.
  Glycerone phosphate => D-Glyceraldehyde 3-phosphate. D-Glyceraldehyde 3-phosphate <=> Glycerone phosphate (R01015, EC 5.3.1.1). Catalysed by triosephosphate isomerase (TIM): H6H00_22850.
  myo-Inositol 4-phosphate => myo-Inositol. myo-Inositol 4-phosphate + H2O <=> myo-Inositol + Orthophosphate (R01186, EC 3.1.3.25). Catalysed by myo-inositol-1(or 4)-monophosphatase: H6H00_11610, H6H00_21285.
  D-Glucose 6-phosphate <=> 1D-myo-Inositol 3-phosphate (R07324, EC 5.5.1.4). Catalysed by myo-inositol-1-phosphate synthase: H6H00_09945.
  1D-chiro-Inositol <=> 1-Keto-D-chiro-inositol. 1D-chiro-Inositol + NAD+ <=> 1-Keto-D-chiro-inositol + NADH + H+ (R09951, EC 1.1.1.369). Catalysed by myo-inositol 2-dehydrogenase / D-chiro-inositol 1-dehydrogenase: H6H00_24165, H6H00_24205.

The pathway described above: Inositol phosphate metabolism - Pseudonocardia petroleophila
KEGG pathway ppel00562
Class: Metabolism > Carbohydrate metabolism
